Organism: Carica papaya
Source: MapMan bin assignment (PLAZA 5.0)

Catalytic component (1):
Cpa.g.sc58.76

Membrane-anchor component (1):
Cpa.g.sc116.50

MapMan bin: Protein modification > glycosylation > N-linked glycosylation > dolichol-phosphate-linked oligosaccharide precursor assembly > ALG13-ALG14 UDP-N-acetylglucosamine transferase heterodimer
Identifier: 18.1.1.4.2
Parent bin: Protein modification > glycosylation > N-linked glycosylation > dolichol-phosphate-linked oligosaccharide precursor assembly
Child terms with annotated genes: Protein modification > glycosylation > N-linked glycosylation > dolichol-phosphate-linked oligosaccharide precursor assembly > ALG13-ALG14 UDP-N-acetylglucosamine transferase heterodimer > catalytic component ALG13 (1); Protein modification > glycosylation > N-linked glycosylation > dolichol-phosphate-linked oligosaccharide precursor assembly > ALG13-ALG14 UDP-N-acetylglucosamine transferase heterodimer > membrane-anchor component ALG14 (1)
